DNA replication in Candidatus Enterovibrio altilux

Class: Genetic information processing. Proteins placed by automatic annotation (unreviewed entries).

Member: ribonucleoside-diphosphate reductase (EC 1.17.4.1). Genes: BTN50_1526 (A0A291BAF4)
  a 2'-deoxyribonucleoside 5'-diphosphate + [thioredoxin]-disulfide + H2O = a ribonucleoside 5'-diphosphate + [thioredoxin]-dithiol [RHEA:23252]
Other members. Genes: BTN50_1525 (A0A291BAE9)
